Organism: Micromonas commoda
Source: MapMan bin assignment (PLAZA 5.0)

Genes assigned to this bin (1):
- MCO11G566

MapMan bin: Cytoskeleton organisation > actin and tubulin folding > CCT chaperonin folding complex > subunit theta (CCT8)
Identifier: 20.3.1.8
Parent bin: Cytoskeleton organisation > actin and tubulin folding > CCT chaperonin folding complex
